Thiamine diphosphate biosynthesis in Filobasidium floriforme

Class: Cofactor biosynthesis. Proteins placed by automatic annotation (unreviewed entries).

Sub-pathway: thiamine phosphate from 4-amino-2-methyl-5-diphosphomethylpyrimidine and 4-methyl-5-(2-phosphoethyl)-thiazole
Step 1 of 1: thiamine phosphate synthase (EC 2.5.1.3); hydroxyethylthiazole kinase (EC 2.7.1.50). Genes: FFLO_07024 (A0A8K0NK20)
  2-[(2R,5Z)-2-carboxy-4-methylthiazol-5(2H)-ylidene]ethyl phosphate + 4-amino-2-methyl-5-(diphosphooxymethyl)pyrimidine + 2 H(+) = thiamine phosphate + CO2 + diphosphate [RHEA:47844]
  2-(2-carboxy-4-methylthiazol-5-yl)ethyl phosphate + 4-amino-2-methyl-5-(diphosphooxymethyl)pyrimidine + 2 H(+) = thiamine phosphate + CO2 + diphosphate [RHEA:47848]
  4-methyl-5-(2-phosphooxyethyl)-thiazole + 4-amino-2-methyl-5-(diphosphooxymethyl)pyrimidine + H(+) = thiamine phosphate + diphosphate [RHEA:22328]
  5-(2-hydroxyethyl)-4-methylthiazole + ATP = 4-methyl-5-(2-phosphooxyethyl)-thiazole + ADP + H(+) [RHEA:24212]
